# Protein export - Leminorella grimontii
KEGG pathway lgb03060
Organism: Leminorella grimontii (Prokaryotes > Bacteria > Enterobacteria > Leminorella)
Projected from a reference pathway through KEGG orthologs, so not all of it need apply to this organism.
Only part of this genome's gene assignments is listed here.
Class: Genetic Information Processing > Folding, sorting and degradation

The protein export is the active transport of proteins from the cytoplasm to the exterior of the cell, or to the periplasmic compartment in Gram-negative bacteria. The sec dependent pathway is the general protein export system that transports newly synthesized proteins into or across the cell membrane. The translocation channel is formed from a conserved trimeric membrane protein complex, called the Sec61/SecY complex. The twin-arginine translocation (Tat) pathway is another protein transport system that transports folded proteins in bacteria, archaea, and chloroplasts. Many Tat systems comprise three functionally different membrane proteins, TatA, TatB, and TatC, but TatA and TatE seem to have overlapping functions, with TatA having by far the more important role.

## Genes
ffs (V8L73_06395): signal recognition particle 4.5S RNA [K01983]
secA (V8L73_13810): preprotein translocase subunit SecA [K03070; EC 7.4.2.8]
secB (V8L73_01280): preprotein translocase subunit SecB [K03071]
secE (V8L73_17495): preprotein translocase subunit SecE [K03073]
secF (V8L73_12860): preprotein translocase subunit SecF [K03074]
secG (V8L73_16090): preprotein translocase subunit SecG [K03075]
secY (V8L73_02185): preprotein translocase subunit SecY [K03076]
lepB (V8L73_13090): signal peptidase I [K03100; EC 3.4.21.89]
lspA (V8L73_14105): signal peptidase II [K03101; EC 3.4.23.36]
ffh (V8L73_05530): signal recognition particle subunit SRP54 [K03106; EC 3.6.5.4]
ftsY (V8L73_01680): fused signal recognition particle receptor [K03110]
tatA (V8L73_01540): sec-independent protein translocase protein TatA [K03116]
tatB (V8L73_01545): sec-independent protein translocase protein TatB [K03117]
tatC (V8L73_01550): sec-independent protein translocase protein TatC [K03118]
yajC (V8L73_12870): preprotein translocase subunit YajC [K03210]
yidC (V8L73_19800): YidC/Oxa1 family membrane protein insertase [K03217]
tatA (V8L73_12110): sec-independent protein translocase protein TatE [K03425]
secM (V8L73_13815): secretion monitor [K13301]
